Phospholipid metabolism in Mycoplasma anserisalpingitidis

Class: Lipid metabolism. Proteins placed by automatic annotation (unreviewed entries).

Member: acyl phosphate:glycerol-3-phosphate acyltransferase (EC 2.3.1.275). Genes: plsY (FRW55_01100, A0A5B8JWT2)
  an acyl phosphate + sn-glycerol 3-phosphate = a 1-acyl-sn-glycero-3-phosphate + phosphate [RHEA:34075]
Member: phosphate acyltransferase (EC 2.3.1.274). Genes: plsX (FRW55_01420, A0A5B8JX64)
  a fatty acyl-[ACP] + phosphate = an acyl phosphate + holo-[ACP] [RHEA:42292]
